# Protein export - Erwinia amylovora ATCC 49946
KEGG pathway eay03060
Organism: Erwinia amylovora ATCC 49946 (Prokaryotes > Bacteria > Enterobacteria > Erwinia)
Genes are placed on KEGG's reference pathway by orthology. The organism may not use every step.
Class: Genetic Information Processing > Folding, sorting and degradation

The protein export is the active transport of proteins from the cytoplasm to the exterior of the cell, or to the periplasmic compartment in Gram-negative bacteria. The sec dependent pathway is the general protein export system that transports newly synthesized proteins into or across the cell membrane. The translocation channel is formed from a conserved trimeric membrane protein complex, called the Sec61/SecY complex. The twin-arginine translocation (Tat) pathway is another protein transport system that transports folded proteins in bacteria, archaea, and chloroplasts. Many Tat systems comprise three functionally different membrane proteins, TatA, TatB, and TatC, but TatA and TatE seem to have overlapping functions, with TatA having by far the more important role.

## Genes
- secY (EAM_3178): preprotein translocase SecY subunit [K03076]
- secE (EAM_0222): preprotein translocase SecE subunit [K03073]
- secG (EAM_3074): protein-export protein [K03075]
- secD (EAM_0963): protein-export membrane protein [K03072]
- secF (EAM_0964): protein-export membrane protein [K03074]
- EAM_0962: preprotein translocase subunit [K03210]
- oxaA (EAM_3457): inner membrane protein [K03217]
- secA (EAM_0707): preprotein translocase SecA subunit [K03070; EC 7.4.2.8]
- secB (EAM_0095): protein-export protein [K03071]
- secM (EAM_0706): secretion monitor precursor [K13301]
- ffh (EAM_2630): signal recognition particle protein [K03106; EC 3.6.5.4]
- ftsY (EAM_3295): cell division protein [K03110]
- tatA (EAM_0205): sec-independent protein translocase protein [K03116]
- tatB (EAM_0206): sec-independent protein translocase protein [K03117]
- tatC (EAM_0207): sec-independent protein translocase protein [K03118]
- tatE (EAM_1118): sec-independent protein translocase protein [K03425]
- lepB (EAM_2515): signal peptidase I [K03100; EC 3.4.21.89]
- lspA (EAM_0656): lipoprotein signal peptidase (prolipoprotein signal peptidase) (signal peptidase II) [K03101; EC 3.4.23.36]
